Protein biosynthesis > ribosome biogenesis > large ribosomal subunit (LSU) > LSU proteome > component RPL18
Gossypium hirsutum, MapMan bin assignment (PLAZA 5.0)

Identifier: 17.1.2.1.18
Parent bin: Protein biosynthesis > ribosome biogenesis > large ribosomal subunit (LSU) > LSU proteome

Genes assigned to this bin (11):
Gohir.A08G042200 Gohir.A08G077100 Gohir.A11G113800 Gohir.A11G269300 Gohir.A13G174820 Gohir.D08G052000 Gohir.D08G086700 Gohir.D08G225000 Gohir.D11G118800 Gohir.D11G279500 Gohir.D13G180650
